# Protein biosynthesis > organelle machinery > plastidial ribosome > large ribosomal subunit proteome > component psRPL15

Organism: Triticum dicoccoides
Source: MapMan bin assignment (PLAZA 5.0)

Genes assigned to this bin (2):
- LOC119291178 (50S ribosomal protein L15, chloroplastic-like)
- TRIDC4AG008560

Identifier: 17.7.2.1.13
Parent bin: Protein biosynthesis > organelle machinery > plastidial ribosome > large ribosomal subunit proteome
